Cell division > meiotic recombination > DNA strand exchange > RPA presynaptic filament assembly factor complex > component RPA2
Oryza sativa Japonica Group, MapMan bin assignment (MapMan store resource 541)

Identifier: 13.3.4.4.2
Parent bin: Cell division > meiotic recombination > DNA strand exchange > RPA presynaptic filament assembly factor complex

Genes assigned to this bin (3):
- LOC4330068 (replication protein A 32 kDa subunit B-like)
- LOC4331236 (replication protein A 32 kDa subunit A-like)
- LOC9266781 (replication protein A 32 kDa subunit C-like)
